Organism: Mycobacterium gordonae. Proteins placed by automatic annotation (unreviewed entries).

Member: 3-hydroxyisobutyrate dehydrogenase (EC 1.1.1.31). Genes: AWC08_18145 (A0A1A6BL82)
  3-hydroxy-2-methylpropanoate + NAD(+) = 2-methyl-3-oxopropanoate + NADH + H(+) [RHEA:17681]

Pathway: L-valine degradation (amino-acid degradation) in Mycobacterium gordonae.
